A KEGG organism pathway
Organism: Lates calcarifer (barramundi perch) (Eukaryotes > Animals > Fishes > other Teleostei)
Derived from the reference map by orthology, which does not show that the pathway is active here.

Reactions
(1R,2S)-Naphthalene 1,2-oxide => (1R)-Hydroxy-(2R)-glutathionyl-1,2-dihydronaphthalene. (1R,2S)-Naphthalene 1,2-oxide + Glutathione <=> (1R)-Hydroxy-(2R)-glutathionyl-1,2-dihydronaphthalene (R07002, EC 2.5.1.18). Catalysed by glutathione S-transferase: mgst2 (108875506), 108876447, gstt1a (108881636), mgst3a (108883829), gsta.1 (108891126), 108893003, 108893008, 108893009, gstt2 (108894591), 108897288, 108897551, 108897552, mgst3b (108897969), 108900399, 108900400, 108900401; glutathione S-transferase kappa 1: 108887340.
(1R,2S)-Naphthalene 1,2-oxide => 1,2-Dihydronaphthalene-1,2-diol. (1R,2S)-Naphthalene 1,2-oxide + H2O <=> 1,2-Dihydronaphthalene-1,2-diol (R07013, EC 3.3.2.9). Catalysed by microsomal epoxide hydrolase: ephx5 (108877099), ephx1 (108901766).
1,2-Dihydronaphthalene-1,2-diol => Naphthalene-1,2-diol. 1,2-Dihydronaphthalene-1,2-diol + NADP+ <=> Naphthalene-1,2-diol + NADPH + H+ (R07015, EC 1.3.1.20). Catalysed by dihydrodiol dehydrogenase / D-xylose 1-dehydrogenase (NADP): dhdh.1 (108876877), dhdh.2 (108876962).
(1S,2R)-Naphthalene 1,2-oxide => (1R)-Glutathionyl-(2R)-hydroxy-1,2-dihydronaphthalene. (1S,2R)-Naphthalene 1,2-oxide + Glutathione <=> (1R)-Glutathionyl-(2R)-hydroxy-1,2-dihydronaphthalene (R07003, EC 2.5.1.18). Catalysed by glutathione S-transferase: mgst2, 108876447, gstt1a, mgst3a, gsta.1, 108893003, 108893008, 108893009, gstt2, 108897288, 108897551, 108897552, mgst3b, 108900399, 108900400, 108900401; glutathione S-transferase kappa 1: 108887340.
(1S,2R)-Naphthalene 1,2-oxide => (1S)-Hydroxy-(2S)-glutathionyl-1,2-dihydronaphthalene. (1S,2R)-Naphthalene 1,2-oxide + Glutathione <=> (1S)-Hydroxy-(2S)-glutathionyl-1,2-dihydronaphthalene (R07004, EC 2.5.1.18). Catalysed by glutathione S-transferase: mgst2, 108876447, gstt1a, mgst3a, gsta.1, 108893003, 108893008, 108893009, gstt2, 108897288, 108897551, 108897552, mgst3b, 108900399, 108900400, 108900401; glutathione S-transferase kappa 1: 108887340.
(1S,2R)-Naphthalene 1,2-oxide => 1,2-Dihydronaphthalene-1,2-diol. (1S,2R)-Naphthalene 1,2-oxide + H2O <=> 1,2-Dihydronaphthalene-1,2-diol (R07014, EC 3.3.2.9). Catalysed by microsomal epoxide hydrolase: ephx5, ephx1.
1-Nitronaphthalene-7,8-oxide => 1-Nitro-7-hydroxy-8-glutathionyl-7,8-dihydronaphthalene. 1-Nitronaphthalene-7,8-oxide + Glutathione <=> 1-Nitro-7-hydroxy-8-glutathionyl-7,8-dihydronaphthalene (R07023, EC 2.5.1.18). Catalysed by glutathione S-transferase: mgst2, 108876447, gstt1a, mgst3a, gsta.1, 108893003, 108893008, 108893009, gstt2, 108897288, 108897551, 108897552, mgst3b, 108900399, 108900400, 108900401; glutathione S-transferase kappa 1: 108887340.
1-Nitronaphthalene-7,8-oxide => 1-Nitro-7-glutathionyl-8-hydroxy-7,8-dihydronaphthalene. 1-Nitronaphthalene-7,8-oxide + Glutathione <=> 1-Nitro-7-glutathionyl-8-hydroxy-7,8-dihydronaphthalene (R07024, EC 2.5.1.18). Catalysed by glutathione S-transferase: mgst2, 108876447, gstt1a, mgst3a, gsta.1, 108893003, 108893008, 108893009, gstt2, 108897288, 108897551, 108897552, mgst3b, 108900399, 108900400, 108900401; glutathione S-transferase kappa 1: 108887340.
1-Nitronaphthalene-5,6-oxide => 1-Nitro-5-hydroxy-6-glutathionyl-5,6-dihydronaphthalene. 1-Nitronaphthalene-5,6-oxide + Glutathione <=> 1-Nitro-5-hydroxy-6-glutathionyl-5,6-dihydronaphthalene (R07025, EC 2.5.1.18). Catalysed by glutathione S-transferase: mgst2, 108876447, gstt1a, mgst3a, gsta.1, 108893003, 108893008, 108893009, gstt2, 108897288, 108897551, 108897552, mgst3b, 108900399, 108900400, 108900401; glutathione S-transferase kappa 1: 108887340.
1-Nitronaphthalene-5,6-oxide => 1-Nitro-5-glutathionyl-6-hydroxy-5,6-dihydronaphthalene. 1-Nitronaphthalene-5,6-oxide + Glutathione <=> 1-Nitro-5-glutathionyl-6-hydroxy-5,6-dihydronaphthalene (R07026, EC 2.5.1.18). Catalysed by glutathione S-transferase: mgst2, 108876447, gstt1a, mgst3a, gsta.1, 108893003, 108893008, 108893009, gstt2, 108897288, 108897551, 108897552, mgst3b, 108900399, 108900400, 108900401; glutathione S-transferase kappa 1: 108887340.
1-Nitronaphthalene-5,6-oxide => 1-Nitro-5,6-dihydroxy-dihydronaphthalene. 1-Nitronaphthalene-5,6-oxide + H2O <=> 1-Nitro-5,6-dihydroxy-dihydronaphthalene (R07027, EC 3.3.2.9). Catalysed by microsomal epoxide hydrolase: ephx5, ephx1.
Bromobenzene-3,4-oxide => 3,4-Dihydro-3-hydroxy-4-S-glutathionyl bromobenzene. Bromobenzene-3,4-oxide + Glutathione <=> 3,4-Dihydro-3-hydroxy-4-S-glutathionyl bromobenzene (R07069, EC 2.5.1.18). Catalysed by glutathione S-transferase: mgst2, 108876447, gstt1a, mgst3a, gsta.1, 108893003, 108893008, 108893009, gstt2, 108897288, 108897551, 108897552, mgst3b, 108900399, 108900400, 108900401; glutathione S-transferase kappa 1: 108887340.
Bromobenzene-3,4-oxide => Bromobenzene-3,4-dihydrodiol. Bromobenzene-3,4-oxide + H2O <=> Bromobenzene-3,4-dihydrodiol (R07071, EC 3.3.2.9). Catalysed by microsomal epoxide hydrolase: ephx5, ephx1.
Bromobenzene-2,3-oxide => 2,3-Dihydro-2-S-glutathionyl-3-hydroxy bromobenzene. Bromobenzene-2,3-oxide + Glutathione <=> 2,3-Dihydro-2-S-glutathionyl-3-hydroxy bromobenzene (R07070, EC 2.5.1.18). Catalysed by glutathione S-transferase: mgst2, 108876447, gstt1a, mgst3a, gsta.1, 108893003, 108893008, 108893009, gstt2, 108897288, 108897551, 108897552, mgst3b, 108900399, 108900400, 108900401; glutathione S-transferase kappa 1: 108887340.
Bromobenzene-2,3-oxide => Bromobenzene-2,3-dihydrodiol. Bromobenzene-2,3-oxide + H2O <=> Bromobenzene-2,3-dihydrodiol (R07072, EC 3.3.2.9). Catalysed by microsomal epoxide hydrolase: ephx5, ephx1.
Benzo[a]pyrene => Benzo[a]pyrene-4,5-oxide + Benzo[a]pyrene-9,10-oxide + Benzo[a]pyrene-7,8-oxide. Benzo[a]pyrene + NADPH + Oxygen + H+ <=> Benzo[a]pyrene-9,10-oxide + NADP+ + H2O (R07079, EC 1.14.14.1). Catalysed by cytochrome P450 family 1 subfamily B1: cyp1b1 (108886282).
Benzo[a]pyrene-7,8-oxide => Benzo[a]pyrene-7,8-dihydrodiol. Benzo[a]pyrene-7,8-oxide + H2O <=> Benzo[a]pyrene-7,8-dihydrodiol (R07082, EC 3.3.2.9). Catalysed by microsomal epoxide hydrolase: ephx5, ephx1.
Benzo[a]pyrene-7,8-dihydrodiol => 7,8-Dihydro-7-hydroxy-8-S-glutathionyl-benzo[a]pyrene. Benzo[a]pyrene-7,8-dihydrodiol + Glutathione <=> 7,8-Dihydro-7-hydroxy-8-S-glutathionyl-benzo[a]pyrene + H2O (R07084, EC 2.5.1.18). Catalysed by glutathione S-transferase: mgst2, 108876447, gstt1a, mgst3a, gsta.1, 108893003, 108893008, 108893009, gstt2, 108897288, 108897551, 108897552, mgst3b, 108900399, 108900400, 108900401; glutathione S-transferase kappa 1: 108887340.
Benzo[a]pyrene-7,8-dihydrodiol => Benzo[a]pyrene-7,8-dihydrodiol-9,10-oxide. Benzo[a]pyrene-7,8-dihydrodiol + NADPH + Oxygen + H+ <=> Benzo[a]pyrene-7,8-dihydrodiol-9,10-oxide + NADP+ + H2O (R07085, EC 1.14.14.1). Catalysed by cytochrome P450 family 1 subfamily B1: cyp1b1.
9-Hydroxybenzo[a]pyrene => 9-Hydroxybenzo[a]pyrene-4,5-oxide. 9-Hydroxybenzo[a]pyrene + NADPH + Oxygen + H+ <=> 9-Hydroxybenzo[a]pyrene-4,5-oxide + NADP+ + H2O (R07087, EC 1.14.14.1). Catalysed by cytochrome P450 family 1 subfamily B1: cyp1b1.
Benzo[a]pyrene-4,5-oxide => 4,5-Dihydro-4-hydroxy-5-S-glutathionyl-benzo[a]pyrene. Benzo[a]pyrene-4,5-oxide + Glutathione <=> 4,5-Dihydro-4-hydroxy-5-S-glutathionyl-benzo[a]pyrene (R07083, EC 2.5.1.18). Catalysed by glutathione S-transferase: mgst2, 108876447, gstt1a, mgst3a, gsta.1, 108893003, 108893008, 108893009, gstt2, 108897288, 108897551, 108897552, mgst3b, 108900399, 108900400, 108900401; glutathione S-transferase kappa 1: 108887340.
Benzo[a]pyrene => Benzo[a]pyrene-4,5-oxide + Benzo[a]pyrene-9,10-oxide + Benzo[a]pyrene-7,8-oxide. Benzo[a]pyrene + NADPH + Oxygen + H+ <=> Benzo[a]pyrene-7,8-oxide + NADP+ + H2O (R07080, EC 1.14.14.1). Catalysed by cytochrome P450 family 1 subfamily B1: cyp1b1.
Benzo[a]pyrene => Benzo[a]pyrene-4,5-oxide + Benzo[a]pyrene-9,10-oxide + Benzo[a]pyrene-7,8-oxide. Benzo[a]pyrene + NADPH + Oxygen + H+ <=> Benzo[a]pyrene-4,5-oxide + NADP+ + H2O (R07081, EC 1.14.14.1). Catalysed by cytochrome P450 family 1 subfamily B1: cyp1b1.
2,2-Dichloroacetaldehyde => S-(2,2-Dichloro-1-hydroxy)ethyl glutathione. 2,2-Dichloroacetaldehyde + Glutathione <=> S-(2,2-Dichloro-1-hydroxy)ethyl glutathione (R07091, EC 2.5.1.18). Catalysed by glutathione S-transferase: mgst2, 108876447, gstt1a, mgst3a, gsta.1, 108893003, 108893008, 108893009, gstt2, 108897288, 108897551, 108897552, mgst3b, 108900399, 108900400, 108900401; glutathione S-transferase kappa 1: 108887340.
1,1-Dichloroethylene epoxide => 2-(S-Glutathionyl)acetyl chloride. 1,1-Dichloroethylene epoxide + Glutathione <=> 2-(S-Glutathionyl)acetyl chloride + Hydrochloric acid (R07092, EC 2.5.1.18). Catalysed by glutathione S-transferase: mgst2, 108876447, gstt1a, mgst3a, gsta.1, 108893003, 108893008, 108893009, gstt2, 108897288, 108897551, 108897552, mgst3b, 108900399, 108900400, 108900401; glutathione S-transferase kappa 1: 108887340.
2-(S-Glutathionyl)acetyl chloride => 2-(S-Glutathionyl)acetyl glutathione. 2-(S-Glutathionyl)acetyl chloride + Glutathione <=> 2-(S-Glutathionyl)acetyl glutathione + Hydrochloric acid (R07094, EC 2.5.1.18). Catalysed by glutathione S-transferase: mgst2, 108876447, gstt1a, mgst3a, gsta.1, 108893003, 108893008, 108893009, gstt2, 108897288, 108897551, 108897552, mgst3b, 108900399, 108900400, 108900401; glutathione S-transferase kappa 1: 108887340.
Chloroacetyl chloride => S-(2-Chloroacetyl)glutathione. Chloroacetyl chloride + Glutathione <=> S-(2-Chloroacetyl)glutathione + Hydrochloric acid (R07093, EC 2.5.1.18). Catalysed by glutathione S-transferase: mgst2, 108876447, gstt1a, mgst3a, gsta.1, 108893003, 108893008, 108893009, gstt2, 108897288, 108897551, 108897552, mgst3b, 108900399, 108900400, 108900401; glutathione S-transferase kappa 1: 108887340.
Chloral hydrate => Trichloroacetate. Chloral hydrate + NAD+ <=> Trichloroacetate + NADH + H+ (R07104, EC 1.2.1.5). Catalysed by aldehyde dehydrogenase (NAD(P)+): aldh3b4 (108878124), aldh3b1 (108898477).
Chloral hydrate => Trichloroethanol. Chloral hydrate + NADH + H+ <=> Trichloroethanol + NAD+ + H2O (R07105, EC 1.1.1.1). Catalysed by S-(hydroxymethyl)glutathione dehydrogenase / alcohol dehydrogenase: 108879494, 108885166, 108885167, 108897927, 108897929, 108897930, 108897931.
Trichloroethanol <=> Trichloroethanol glucuronide. Trichloroethanol + UDP-glucuronate <=> Trichloroethanol glucuronide + UDP (R07106, EC 2.4.1.17). Catalysed by glucuronosyltransferase: 108874615, 108876738, 108876852, 108876936, 108876938, 108876939, 108876940, 108876941, 108877155, ugt5g1 (108879425), 108881641, 108881642, 108883895, 108886882, 108886986, 108892052, 108892294, ugt5d1 (108893988), 108900696.
Trichloroethene => S-(1,2-Dichlorovinyl)glutathione. Trichloroethene + Glutathione <=> S-(1,2-Dichlorovinyl)glutathione + Hydrochloric acid (R07100, EC 2.5.1.18). Catalysed by glutathione S-transferase: mgst2, 108876447, gstt1a, mgst3a, gsta.1, 108893003, 108893008, 108893009, gstt2, 108897288, 108897551, 108897552, mgst3b, 108900399, 108900400, 108900401; glutathione S-transferase kappa 1: 108887340.
2-Bromoacetaldehyde => S-(Formylmethyl)glutathione. 2-Bromoacetaldehyde + Glutathione <=> S-(Formylmethyl)glutathione + Hydrobromic acid (R07116, EC 2.5.1.18). Catalysed by glutathione S-transferase: mgst2, 108876447, gstt1a, mgst3a, gsta.1, 108893003, 108893008, 108893009, gstt2, 108897288, 108897551, 108897552, mgst3b, 108900399, 108900400, 108900401; glutathione S-transferase kappa 1: 108887340.
1,2-Dibromoethane => Glutathione episulfonium ion. 1,2-Dibromoethane + Glutathione + H+ <=> Glutathione episulfonium ion + 2 Hydrobromic acid (R07113, EC 2.5.1.18). Catalysed by glutathione S-transferase: mgst2, 108876447, gstt1a, mgst3a, gsta.1, 108893003, 108893008, 108893009, gstt2, 108897288, 108897551, 108897552, mgst3b, 108900399, 108900400, 108900401; glutathione S-transferase kappa 1: 108887340.
Aflatoxin B1-exo-8,9-epoxide => Aflatoxin B1exo-8,9-epoxide-GSH. Aflatoxin B1-exo-8,9-epoxide + Glutathione <=> Aflatoxin B1exo-8,9-epoxide-GSH (R09409, EC 2.5.1.18). Catalysed by glutathione S-transferase: mgst2, 108876447, gstt1a, mgst3a, gsta.1, 108893003, 108893008, 108893009, gstt2, 108897288, 108897551, 108897552, mgst3b, 108900399, 108900400, 108900401; glutathione S-transferase kappa 1: 108887340.
Aflatoxin B1-exo-8,9-epoxide => Aflatoxin B1 diol. Aflatoxin B1-exo-8,9-epoxide + H2O <=> Aflatoxin B1 diol (R09410, EC 3.3.2.9). Catalysed by microsomal epoxide hydrolase: ephx5, ephx1.
Aflatoxin B1 dialdehyde <=> 1,2,3,4-Tetrahydro-alpha,7-dihydroxy-beta-(hydroxymethyl)-9-methoxy-3,4-dioxocyclopenta[c][1]benzopyran-6-propanal (R09412). Catalysed by aflatoxin B1 aldehyde reductase: akr7a3 (108890094).
1,2,3,4-Tetrahydro-alpha,7-dihydroxy-beta-(hydroxymethyl)-9-methoxy-3,4-dioxocyclopenta[c][1]benzopyran-6-propanal <=> 6-[2,3-Dihydroxy-1-(hydroxymethyl)propyl]-1,2-dihydro-7-hydroxy-9-methoxy-cyclopenta[c][1]benzopyran-3,4-dione (R09414). Catalysed by aflatoxin B1 aldehyde reductase: akr7a3.
Aflatoxin B1 dialdehyde <=> alpha-(1,2-Dihydroxyethyl)-1,2,3,4-tetrahydro-7-hydroxy-9-methoxy-3,4-dioxocyclopenta[c][1]benzopyran-6-acetaldehyde (R09413). Catalysed by aflatoxin B1 aldehyde reductase: akr7a3.
alpha-(1,2-Dihydroxyethyl)-1,2,3,4-tetrahydro-7-hydroxy-9-methoxy-3,4-dioxocyclopenta[c][1]benzopyran-6-acetaldehyde <=> 6-[2,3-Dihydroxy-1-(hydroxymethyl)propyl]-1,2-dihydro-7-hydroxy-9-methoxy-cyclopenta[c][1]benzopyran-3,4-dione (R09415). Catalysed by aflatoxin B1 aldehyde reductase: akr7a3.
7,12-Dimethylbenz[a]anthracene => 1a,11b-Dihydro-4,9-dimethylbenz[a]anthra[3,4-b]oxirene. 7,12-Dimethylbenz[a]anthracene + Oxygen + NADPH + H+ <=> 1a,11b-Dihydro-4,9-dimethylbenz[a]anthra[3,4-b]oxirene + H2O + NADP+ (R09416, EC 1.14.14.1). Catalysed by cytochrome P450 family 1 subfamily B1: cyp1b1.
1a,11b-Dihydro-4,9-dimethylbenz[a]anthra[3,4-b]oxirene => trans-3,4-Dihydro-3,4-dihydroxy-7,12-dimethylbenz[a]anthracene. 1a,11b-Dihydro-4,9-dimethylbenz[a]anthra[3,4-b]oxirene + H2O <=> trans-3,4-Dihydro-3,4-dihydroxy-7,12-dimethylbenz[a]anthracene (R09417, EC 3.3.2.9). Catalysed by microsomal epoxide hydrolase: ephx5, ephx1.
trans-3,4-Dihydro-3,4-dihydroxy-7,12-dimethylbenz[a]anthracene => (1aalpha,2beta,3alpha,11calpha)-1a,2,3,11c-Tetrahydro-6,11-dimethylbenzo[6,7]phenanthro[3,4-b]oxirene-2,3-diol. trans-3,4-Dihydro-3,4-dihydroxy-7,12-dimethylbenz[a]anthracene + Oxygen + NADPH + H+ <=> (1aalpha,2beta,3alpha,11calpha)-1a,2,3,11c-Tetrahydro-6,11-dimethylbenzo[6,7]phenanthro[3,4-b]oxirene-2,3-diol + H2O + NADP+ (R09418, EC 1.14.14.1). Catalysed by cytochrome P450 family 1 subfamily B1: cyp1b1.
4-(N-Nitrosomethylamino)-1-(3-pyridyl)-1-butanone => 4-(Methylnitrosamino)-1-(3-pyridyl)-1-butanol. 4-(N-Nitrosomethylamino)-1-(3-pyridyl)-1-butanone + NADPH + H+ <=> 4-(Methylnitrosamino)-1-(3-pyridyl)-1-butanol + NADP+ (R09420, EC 1.1.1.146, 1.1.1.184). Catalysed by carbonyl reductase 1: cbr1 (108872922); corticosteroid 11-beta-dehydrogenase isozyme 1: hsd11b1la (108877326).
Links 4-(Methylnitrosamino)-1-(3-pyridyl)-1-butanol and 4-(Methylnitrosamino)-1-(3-pyridyl)-1-butanol glucuronide. 4-(Methylnitrosamino)-1-(3-pyridyl)-1-butanol + UDP-glucuronate <=> 4-(Methylnitrosamino)-1-(3-pyridyl)-1-butanol glucuronide + UDP (R09426, EC 2.4.1.17). Catalysed by glucuronosyltransferase: 108874615, 108876738, 108876852, 108876936, 108876938, 108876939, 108876940, 108876941, 108877155, ugt5g1, 108881641, 108881642, 108883895, 108886882, 108886986, 108892052, 108892294, ugt5d1, 108900696.
Links 4-(Methylnitrosamino)-1-(3-pyridyl)-1-butanol and NNAL-N-glucuronide. 4-(Methylnitrosamino)-1-(3-pyridyl)-1-butanol + UDP-glucuronate <=> NNAL-N-glucuronide + UDP (R09427, EC 2.4.1.17). Catalysed by glucuronosyltransferase: 108874615, 108876738, 108876852, 108876936, 108876938, 108876939, 108876940, 108876941, 108877155, ugt5g1, 108881641, 108881642, 108883895, 108886882, 108886986, 108892052, 108892294, ugt5d1, 108900696.
7,12-Dimethylbenz[a]anthracene => 7,12-Dimethylbenz[a]anthracene 5,6-oxide. 7,12-Dimethylbenz[a]anthracene + Oxygen + NADPH + H+ <=> 7,12-Dimethylbenz[a]anthracene 5,6-oxide + H2O + NADP+ (R09442, EC 1.14.14.1). Catalysed by cytochrome P450 family 1 subfamily B1: cyp1b1.
7,12-Dimethylbenz[a]anthracene 5,6-oxide => trans-5,6-Dihydro-5,6-dihydroxy-7,12-dimethylbenz[a]anthracene. 7,12-Dimethylbenz[a]anthracene 5,6-oxide + H2O <=> trans-5,6-Dihydro-5,6-dihydroxy-7,12-dimethylbenz[a]anthracene (R09443, EC 3.3.2.9). Catalysed by microsomal epoxide hydrolase: ephx5, ephx1.

Name of this pathway: Metabolism of xenobiotics by cytochrome P450 - Lates calcarifer (barramundi perch)
KEGG pathway lcf00980
Class: Metabolism > Xenobiotics biodegradation and metabolism
